A KEGG organism pathway
Organism: Bacillus carboniphilus (Prokaryotes > Bacteria > Bacilli > Bacillus)
The steps and any description are KEGG's general ones. This genome's genes are matched to them by orthology.

Genes
LC087_11475: MraY family glycosyltransferase [K02851; EC 2.7.8.33, 2.7.8.35]
LC087_11695: MraY family glycosyltransferase [K02851; EC 2.7.8.33, 2.7.8.35]

Name of this pathway: Exopolysaccharide biosynthesis - Bacillus carboniphilus
KEGG pathway bcao00543
Class: Metabolism > Glycan biosynthesis and metabolism
